Guanine degradation in Ketogulonicigenium robustum

Class: Purine metabolism. Proteins placed by automatic annotation (unreviewed entries).

Sub-pathway: xanthine from guanine
Step 1 of 1: guanine deaminase (EC 3.5.4.3). Genes: guaD (BVG79_01840, A0A1W6P0Z4)
  guanine + H2O + H(+) = xanthine + NH4(+) [RHEA:14665]
